L-tryptophan biosynthesis in Corynebacterium pelargi

Class: Amino-acid biosynthesis. Proteins placed by automatic annotation (unreviewed entries).

Sub-pathway: L-tryptophan from chorismate
Step 2 of 5: anthranilate phosphoribosyltransferase (EC 2.4.2.18). Genes: trpGD (CPELA_10990, A0A410WBW8)
  N-(5-phospho-beta-D-ribosyl)anthranilate + diphosphate = 5-phospho-alpha-D-ribose 1-diphosphate + anthranilate [RHEA:11768]
Step 4 of 5: indole-3-glycerol-phosphate synthase (EC 4.1.1.48). Genes: trpC1 (CPELA_04025, A0A410W807)
  1-(2-carboxyphenylamino)-1-deoxy-D-ribulose 5-phosphate + H(+) = (1S,2R)-1-C-(indol-3-yl)glycerol 3-phosphate + CO2 + H2O [RHEA:23476]
Step 4 of 5: indole-3-glycerol-phosphate synthase (EC 4.1.1.48); phosphoribosylanthranilate isomerase (EC 5.3.1.24). Genes: trpC2 (CPELA_10995, A0A410WBW3)
  1-(2-carboxyphenylamino)-1-deoxy-D-ribulose 5-phosphate + H(+) = (1S,2R)-1-C-(indol-3-yl)glycerol 3-phosphate + CO2 + H2O [RHEA:23476]
  N-(5-phospho-beta-D-ribosyl)anthranilate = 1-(2-carboxyphenylamino)-1-deoxy-D-ribulose 5-phosphate [RHEA:21540]
Step 5 of 5: tryptophan synthase (EC 4.2.1.20). Genes: trpA (CPELA_11005, A0A410WBU7), trpB (CPELA_11000, A0A410WBW7)
  (1S,2R)-1-C-(indol-3-yl)glycerol 3-phosphate + L-serine = D-glyceraldehyde 3-phosphate + L-tryptophan + H2O [RHEA:10532]
